Methionine Metabolism in Zobellia galactanivorans DsiJT
Subsystem of EMBL GEMs Zobellia galactanivorans DsiJT, a genome-scale metabolic model of Zobellia galactanivorans DsiJT. It holds 18 reactions and 14 genes.
The model file names no subsystems; reactions are grouped by the subsystem or pathway that their identifiers have in BiGG, VMH, KEGG or MetaCyc, so a group may be only a fragment of its pathway.

- S-Adenosyl-L-homocysteine + H2O <=> Adenosine + L-Homocysteine in the cytosol. Adenosylhomocysteinase (EC 3.3.1.1), encoded by WP_013992718.1.
- L-Homocysteine + L-Serine => L-Cystathionine + H2O in the cytosol. Cystathionine beta synthase (EC 4.2.1.22), encoded by WP_013993936.1 or WP_013995378.1.
- L-Cystathionine + H2O => 2-Oxobutanoate + L-Cysteine + Ammonium in the cytosol. Cystathionine g lyase (EC 4.4.1.1), encoded by WP_013992819.1.
- L-Cysteine + O Acetyl L homoserine => Acetate + L-Cystathionine + H+ in the cytosol. Metb1 (EC 2.5.1.48), encoded by WP_013992819.1.
- L-Cysteine + O-Succinyl-L-homoserine => L-Cystathionine + H+ + Succinate in the cytosol. O-succinylhomoserine lyase (L-cysteine) (EC 2.5.1.48), encoded by WP_013992232.1 or WP_013992819.1 or (WP_013992819.1 and WP_046287327.1).
- 5-Methyltetrahydrofolate + L-Homocysteine => H+ + L-Methionine + 5,6,7,8-Tetrahydrofolate in the cytosol. Methionine synthase (EC 2.1.1.13), encoded by WP_013991508.1 or WP_013992213.1.
- ATP + H2O + L-Methionine => S-Adenosyl-L-methionine + Phosphate + Diphosphate in the cytosol. Methionine adenosyltransferase (EC 2.5.1.6), encoded by WP_013992233.1.
- H2O + L-Methionine => 2-Oxobutanoate + Ammonium + Methanethiol in the cytosol. Methionine g lyase (EC 4.4.1.11), encoded by WP_046287327.1.
- Hydrogen peroxide + L-Methionine => H2O + L-Methionine Sulfoxide in the cytosol. Methionine oxidation (spontaneous), spontaneous (no gene).
- L-Methionine Sulfoxide + Reduced thioredoxin => H2O + L-Methionine + Oxidized thioredoxin in the cytosol. L-methionine-S-oxide reductase (EC 1.8.4.14), encoded by WP_013992545.1 or (WP_013993536.1 and WP_013994273.1).
- Hydrogen peroxide + L-Methionine => H2O + L-methionine-R-sulfoxide in the cytosol. Methionine oxidation 2 (spontaneous), spontaneous (no gene).
- L-methionine-R-sulfoxide + Reduced thioredoxin => H2O + L-Methionine + Oxidized thioredoxin in the cytosol. L-methionine-R-sulfoxide reductase (EC 1.8.4.14), encoded by WP_013991904.1 or (WP_013992544.1 and WP_013993536.1).
- 5-Methyltetrahydrofolate + L-Homocysteine => L-Methionine + 5,6,7,8-Tetrahydrofolate in the cytosol. METS (EC 2.1.1.13), encoded by WP_013991508.1 or WP_013992213.1.
- Acetyl-CoA + L-Homoserine <=> Coenzyme A + O Acetyl L homoserine in the cytosol. Homoserine O trans acetylase (EC 2.3.1.31), encoded by WP_013992232.1.
- Hydrogen sulfide + O Acetyl L homoserine => Acetate + H+ + L-Homocysteine in the cytosol. O acetylhomoserine  thiol  lyase (EC 2.5.1.49), encoded by WP_013992232.1 or WP_013992819.1.
- L-Homoserine + Succinyl-CoA => Coenzyme A + O-Succinyl-L-homoserine in the cytosol. Homoserine O-succinyltransferase (EC 2.3.1.46), no gene assigned.
- Hydrogen sulfide + O-Succinyl-L-homoserine => H+ + L-Homocysteine + Succinate in the cytosol. O-succinylhomoserine lyase (H2S) (EC 2.5.1.48), encoded by WP_013992232.1 or WP_013992819.1.
- H2O + O-Succinyl-L-homoserine => 2-Oxobutanoate + H+ + Ammonium + Succinate in the cytosol. O succinylhomoserine lyase  elimination   reversible (EC 4.2.99.9), encoded by WP_013992819.1 or (WP_013992819.1 and WP_046287327.1).

Genes: WP_013992718.1, WP_013992232.1, WP_013992819.1, WP_013993936.1, WP_013995378.1, WP_013992233.1, WP_046287327.1, WP_013991508.1, WP_013992213.1, WP_013992545.1, WP_013993536.1, WP_013994273.1, WP_013991904.1, WP_013992544.1